Pathway: Mismatch repair - Fusobacterium hominis
KEGG pathway fho03430
Organism: Fusobacterium hominis (Prokaryotes > Bacteria > Fusobacteriota > Fusobacterium)
Derived from the reference map by orthology, which does not show that the pathway is active here.
Class: Genetic Information Processing > Replication and repair

Genes
mutS (H9Q81_00560): DNA mismatch repair protein MutS [K03555]
H9Q81_08240: endonuclease MutS2 [K07456]
H9Q81_09935: hypothetical protein [K07456]
mutL (H9Q81_04455): DNA mismatch repair endonuclease MutL [K03572]
H9Q81_00830: UvrD-helicase domain-containing protein [K03657; EC 5.6.2.4]
H9Q81_04355: ATP-dependent helicase [K03657; EC 5.6.2.4]
xseA (H9Q81_04065): exodeoxyribonuclease VII large subunit [K03601; EC 3.1.11.6]
xseB (H9Q81_05685): exodeoxyribonuclease VII small subunit [K03602; EC 3.1.11.6]
recJ (H9Q81_04465): single-stranded-DNA-specific exonuclease RecJ [K07462; EC 3.1.-.-]
recJ (H9Q81_10110): single-stranded-DNA-specific exonuclease RecJ [K07462; EC 3.1.-.-]
H9Q81_02815: single-stranded DNA-binding protein [K03111]
H9Q81_06075: DNA polymerase III subunit alpha [K02337; EC 2.7.7.7]
H9Q81_03920: PolC-type DNA polymerase III [K03763; EC 2.7.7.7]
dnaN (H9Q81_01075): DNA polymerase III subunit beta [K02338; EC 2.7.7.7]
dnaN (H9Q81_01825): DNA polymerase III subunit beta [K02338; EC 2.7.7.7]
dnaX (H9Q81_01895): DNA polymerase III subunit gamma/tau [K02343; EC 2.7.7.7]
H9Q81_08275: ATPase [K02341; EC 2.7.7.7]
ligA (H9Q81_00215): NAD-dependent DNA ligase LigA [K01972; EC 6.5.1.2]
